EMBL GEMs Bradyrhizobium erythrophlei MT12: Amino acids and related molecules
Organism: Bradyrhizobium erythrophlei MT12
14 reactions and 12 genes.
The model file names no subsystems; reactions are grouped by the subsystem or pathway that their identifiers have in BiGG, VMH, KEGG or MetaCyc, so a group may be only a fragment of its pathway.

1. Acetylornithine deacetylase (ACODA_1), EC 3.5.1.14, 3.5.1.16
   N2-Acetyl-L-ornithine + H2O => Acetate + L Ornithine  (cytosol)
   Genes: WP_092113266.1

2. Ornithine carbamoyltransferase (OCBT_1), EC 2.1.3.3
   Carbamoyl phosphate + L Ornithine <=> L-Citrulline + H+ + Phosphate  (cytosol)
   Genes: WP_092123050.1

3. Ornithine transaminase (ORNTA_1), EC 2.6.1.13
   2-Oxoglutarate + L Ornithine => L-Glutamate + L-Glutamate 5-semialdehyde  (cytosol)
   Genes: WP_092124980.1

4. Histidinol phosphate transaminase (HSTPTr), EC 2.6.1.9
   L-Glutamate + 3-(Imidazol-4-yl)-2-oxopropyl phosphate => 2-Oxoglutarate + H+ + L-Histidinol phosphate  (cytosol)
   Genes: WP_092121005.1 or WP_092126632.1

5. Arginase (ARGN_1), EC 3.5.3.1
   L-Arginine + H2O => Urea + L Ornithine  (cytosol)
   Genes: WP_092122873.1

6. Dihydroxy acid dehydratase  2 3 dihydroxy 3 methylpentanoate (DHAD3)
   (R)-2,3-Dihydroxy-3-methylpentanoate => H2O + R 2 Oxo 3 methylpentanoate  (cytosol)
   Genes: WP_092126465.1

7. Isoleucine dehydrogenase (ILEDHr), EC 1.4.1.20, 1.4.1.9
   H2O + L-Isoleucine + NAD+ <=> H+ + NADH + Ammonium + R 2 Oxo 3 methylpentanoate  (cytosol)

8. Formimidoylglutamase (FGLU_1), EC 3.5.3.8
   H2O + N-Formimidoyl-L-glutamate => L-Glutamate + Formamide  (cytosol)

9. Gamma glutamyltransferase (GGTAe2), EC 3.4.19, 3.4.19.13
   Reduced glutathione + H2O <=> Cys-Gly + L-Glutamate  (extracellular space)
   Genes: WP_092126365.1

10. 3 hydroxyisobutyrate dehydrogenase (HIBD)
   NAD+ + 3-Hydroxy-2-methylpropanoate => H+ + NADH + 2R 2 Methyl 3 oxopropanoate  (cytosol)
   Genes: WP_092118246.1

11. Imidazoleglycerol phosphate dehydratase (IGPDH_1), EC 4.2.1.19
   D-erythro-1-(Imidazol-4-yl)glycerol 3-phosphate + H+ => H2O + 3-(Imidazol-4-yl)-2-oxopropyl phosphate  (cytosol)
   Genes: WP_021078165.1

12. Phosphoribosyl AMP cyclohydrolase (PRAMPC_1), EC 3.5.4.19
   H+ + H2O + 1-(5-Phosphoribosyl)-AMP => 1-(5-Phosphoribosyl)-5-[(5-phosphoribosylamino)methylideneamino]imidazole-4-carboxamide  (cytosol)
   Genes: WP_092115132.1

13. L methionine R oxide reductase  trdrd (METSR_R1)
   Reduced thioredoxin + L methionine R oxide => H2O + L-Methionine + Oxidized thioredoxin  (cytosol)
   Genes: WP_092117296.1

14. L methionine R oxide  H2O2 (METSR_R2)
   Hydrogen peroxide + L-Methionine => H2O + L methionine R oxide  (cytosol)
   Genes: WP_092117296.1

Genes: WP_092113266.1, WP_092122873.1, WP_092126465.1, WP_092126365.1, WP_092118246.1, WP_092121005.1, WP_092126632.1, WP_021078165.1, WP_092117296.1, WP_092123050.1, WP_092124980.1, WP_092115132.1